Pantothenate and CoA biosynthesis - Novosphingobium rhizosphaerae
KEGG pathway nrz00770
Organism: Novosphingobium rhizosphaerae (Prokaryotes > Bacteria > Alphaproteobacteria > Novosphingobium)
Projected from a reference pathway through KEGG orthologs, so not all of it need apply to this organism.
Only part of this genome's gene assignments is listed here.
Class: Metabolism > Metabolism of cofactors and vitamins

## Reactions
* Pantetheine 4'-phosphate <=> Dephospho-CoA. ATP + Pantetheine 4'-phosphate <=> Diphosphate + Dephospho-CoA (R03035, EC 2.7.7.3). Catalysed by pantetheine-phosphate adenylyltransferase: coaD (R9J51_11320).
* Pantetheine 4'-phosphate <=> Dephospho-CoA. Dephospho-CoA + H2O <=> Pantetheine 4'-phosphate + AMP (R03036, EC 3.6.1.9). Catalysed by nucleoside triphosphate diphosphatase: mazG (R9J51_13920).
* Pyruvate => (S)-2-Acetolactate. (S)-2-Acetolactate + CO2 <=> 2 Pyruvate (R00226, EC 2.2.1.6). Catalysed by acetolactate synthase I/III small subunit: ilvN (R9J51_11280).
* (R)-2,3-Dihydroxy-3-methylbutanoate => 3-Methyl-2-oxobutanoic acid. (R)-2,3-Dihydroxy-3-methylbutanoate <=> 3-Methyl-2-oxobutanoic acid + H2O (R04441, EC 4.2.1.9). Catalysed by dihydroxy-acid dehydratase: ilvD (R9J51_12965).
